# Valine, leucine and isoleucine biosynthesis - Xanthomonas cannabis DAR41331
KEGG pathway xcd00290
Organism: Xanthomonas cannabis DAR41331
Projected from a reference pathway through KEGG orthologs, so not all of it need apply to this organism.
Only part of this genome's gene assignments is listed here.
Class: Metabolism > Amino acid metabolism

Reactions
  (R)-2-Methylmalate => 2-Methylmaleate. (R)-2-Methylmalate <=> 2-Methylmaleate + H2O (R03896, EC 4.2.1.35). Catalysed by 3-isopropylmalate/(R)-2-methylmalate dehydratase small subunit: leuD (RZV17_16220).
  2-Methylmaleate => D-erythro-3-Methylmalate. 2-Methylmaleate + H2O <=> D-erythro-3-Methylmalate (R03898, EC 4.2.1.35). Catalysed by 3-isopropylmalate/(R)-2-methylmalate dehydratase small subunit: leuD.
  3-Methyl-2-oxobutanoic acid + Acetyl-CoA => alpha-Isopropylmalate. alpha-Isopropylmalate + CoA <=> Acetyl-CoA + 3-Methyl-2-oxobutanoic acid + H2O (R01213, EC 2.3.3.13). Catalysed by 2-isopropylmalate synthase: RZV17_16210.
  alpha-Isopropylmalate <=> 2-Isopropylmaleate. alpha-Isopropylmalate <=> 2-Isopropylmaleate + H2O (R03968, EC 4.2.1.33). Catalysed by 3-isopropylmalate/(R)-2-methylmalate dehydratase small subunit: leuD.
  (2R,3S)-3-Isopropylmalate <=> 2-Isopropylmaleate. (2R,3S)-3-Isopropylmalate <=> 2-Isopropylmaleate + H2O (R04001, EC 4.2.1.33). Catalysed by 3-isopropylmalate/(R)-2-methylmalate dehydratase small subunit: leuD.
